Protein biosynthesis > organelle machinery > mitochondrial ribosome biogenesis > small ribosomal subunit proteome > component uS6m
Lotus japonicus, MapMan bin assignment (MapMan store resource 543)

Identifier: 17.6.1.3.5
Parent bin: Protein biosynthesis > organelle machinery > mitochondrial ribosome biogenesis > small ribosomal subunit proteome

Genes assigned to this bin (2):
- lotjagi2g1v0223300
- lotjagi3g1v0329300
